L-phenylalanine biosynthesis in Plasticicumulans lactativorans

Class: Amino-acid biosynthesis. Proteins placed by automatic annotation (unreviewed entries).

Sub-pathway: phenylpyruvate from prephenate
Step 1 of 1: prephenate dehydratase (EC 4.2.1.51); chorismate mutase (EC 5.4.99.5). Genes: EV699_102219 (A0A4R2L8S6)
  prephenate + H(+) = 3-phenylpyruvate + CO2 + H2O [RHEA:21648]
  chorismate = prephenate [RHEA:13897]
